AGORA2 Enterococcus durans IPLA 655: N-glycan degradation
Organism: Enterococcus durans IPLA 655
5 reactions and 11 genes.

1. CMP-N-acetylneuraminate:alpha-N-acetylneuraminyl-2,3-beta-D-galactoside alpha-2,8-N-acetylneuraminyltransferase (ANANBGANANT)
   CMP-N-acetyl-beta-neuraminate(2-) + alpha-N-acetylneuraminosyl-(2->3)-beta-D-galactosyl-(1->4)-beta-D-glucosylceramide(1-) ⇌ CMP + GD3 + H+  (cytosol)
   Genes: H318_RS29900

2. CMP-N-acetylneuraminate:alpha-N-acetylneuraminyl-2,3-beta-D-galactoside alpha-2,8-N-acetylneuraminyltransferase (ANANGAANT)
   alpha-N-Acetylneuraminyl-2,3-beta-D-galactosyl-R + CMP-N-acetyl-beta-neuraminate(2-) ⇌ alpha-N-Acetylneuraminyl-2,8-alpha-N-acetylneuraminyl-2,3-beta-D- galactosyl-R + CMP + H+  (cytosol)
   Genes: H318_RS29900

3. Acylneuraminyl hydrolase (ANH)
   N-acetylneuraminate + GT1b ⇌ GQ1 + H2O  (cytosol)
   Genes: H318_RS27980 or H318_RS21155 or WP_005879092.1 or H318_RS25445 or H318_RS24035

4. Acylneuraminyl hydrolase (ANMNLH)
   N-acetylneuraminate + D-galactosyl-N-acylsphingosine + H+ ⇌ N-Acetylneuraminyl-Galactosylceramide + H2O  (cytosol)
   Genes: WP_005879092.1 or H318_RS27980 or H318_RS21155 or H318_RS24035 or H318_RS25445

5. D-Galactosyl-N-acetyl-D-galactosaminyl-(N-acetylneuraminyl)-D- galactosyl-D-glucosylceramide galactohydrolase (GAGDGGCGH)
   ganglioside GM1 + H2O ⇌ N-Acetyl-D-galactosaminyl-1,4-beta-N-acetylneuraminyl-2,3-alpha-D- galactosyl-1,4-beta-D-glucosylceramide + D-Galactose  (cytosol)
   Genes: WP_005879954.1 or H318_RS17565 or WP_005875509.1 or H318_RS27440 or H318_RS27435

Genes: H318_RS29900, H318_RS27980, H318_RS21155, WP_005879092.1, H318_RS25445, H318_RS24035, WP_005879954.1, H318_RS17565, WP_005875509.1, H318_RS27440, H318_RS27435